Multi-process regulation > UPR (Unfolded Protein Response) signalling > IRE1-bZIP60 pathway > regulatory mediator (SVB)
Brassica rapa, MapMan bin assignment (PLAZA 5.0)

Identifier: 27.11.1.3
Parent bin: Multi-process regulation > UPR (Unfolded Protein Response) signalling > IRE1-bZIP60 pathway

Genes assigned to this bin (13):
- BraA06t23814Z
- BraA09t37520Z
- BraA03t14566Z
- BraA06t26737Z
- BraA09t37823Z
- BraA08t34430Z
- BraA02t08001Z
- BraA01t02894Z
- BraA01t01483Z
- BraA02t08803Z
- BraA08t35380Z
- BraA03t15682Z
- BraA06t27471Z
